Organism: Aurantiacibacter marinus. Proteins placed by automatic annotation (unreviewed entries).

Sub-pathway: GMP from XMP (L-Gln route)
Step 1 of 1: GMP synthase (glutamine-hydrolyzing) (EC 6.3.5.2). Genes: guaA (AAV99_03045, A0A0H0XRJ0)
  XMP + L-glutamine + ATP + H2O = GMP + L-glutamate + AMP + diphosphate + 2 H(+) [RHEA:11680]

Pathway: GMP biosynthesis (purine metabolism) in Aurantiacibacter marinus.
